Pyridoxal 5'-phosphate salvage in Catellatospora citrea

Class: Cofactor metabolism. Proteins placed by automatic annotation (unreviewed entries).

Sub-pathway: pyridoxal 5'-phosphate from pyridoxine 5'-phosphate
Step 1 of 1: pyridoxal 5'-phosphate synthase (EC 1.4.3.5). Genes: pdxH_2 (Cci01nite_46690, A0A8J3P2W2)
  pyridoxine 5'-phosphate + O2 = pyridoxal 5'-phosphate + H2O2 [RHEA:15149]
  pyridoxamine 5'-phosphate + O2 + H2O = pyridoxal 5'-phosphate + H2O2 + NH4(+) [RHEA:15817]
